# Plant reproduction > flowering > flowering modulation > FRI-C transcription effector complex > scaffold component FRIGIDA

Organism: Arabidopsis thaliana
Source: MapMan bin assignment (MapMan store resource 532)

Genes assigned to this bin (1):
- FRI (FRIGIDA-like protein)

Identifier: 28.1.3.4.1
Parent bin: Plant reproduction > flowering > flowering modulation > FRI-C transcription effector complex
